Organism: Haloferax elongans ATCC BAA-1513. Proteins placed by automatic annotation (unreviewed entries).

Member: purine-nucleoside phosphorylase (EC 2.4.2.1). Genes: C453_05624 (M0HSB8)
  a purine D-ribonucleoside + phosphate = a purine nucleobase + alpha-D-ribose 1-phosphate [RHEA:19805]

Pathway: purine nucleoside salvage (purine metabolism) in Haloferax elongans ATCC BAA-1513.
